Pseudomonas aeruginosa PA121617
===============================

Carbohydrate-active enzymes of this genome, by CAZy family (locus or protein name [GenBank protein]).
Taxonomy ID: 287
Lineage: cellular organisms; Bacteria; Pseudomonadati; Pseudomonadota; Gammaproteobacteria; Pseudomonadales; Pseudomonadaceae; Pseudomonas; group; Pseudomonas aeruginosa
Glycoside Hydrolases (GH) in 32 proteins; GlycosylTransferases (GT) in 44 proteins; Polysaccharide Lyases (PL) in 3 proteins; Carbohydrate Esterases (CE) in 4 proteins; Auxiliary Activitys (AA) in 1 proteins; Carbohydrate-Binding Modules (CBM) in 13 proteins

GH3 (2): A9P90_02520 [ANP57704.1]; A9P90_24745 [ANP61935.1]
GH13 (3): A9P90_00255 [ANP57274.1]; A9P90_00310 [ANP57285.1]; A9P90_00305 [ANP57284.1]
GH17+GT2 (1): A9P90_05255 [ANP58238.1]
GH18+CBM12 (1): A9P90_28875 [ANP62720.1]
GH19 (2): A9P90_17970 [ANP60645.1]; A9P90_20525 [ANP61126.1]
GH23 (3): A9P90_20950 [ANP61204.1]; A9P90_24670 [ANP61920.1]; A9P90_25465 [ANP62074.1]
GH23+CBM50+CBM50+CBM50 (1): A9P90_02050 [ANP57619.1]
GH37 (1): A9P90_28300 (TreA) [ANP62607.1]
GH39 (1): A9P90_29190 [ANP62780.1]
GH50 (1): A9P90_05890 [ANP58361.1]
GH73 (1): A9P90_05690 [ANP58321.1]
GH77 (1): A9P90_00250 [ANP57273.1]
GH102 (1): A9P90_04960 [ANP58180.1]
GH103 (4): A9P90_19545 [ANP60944.1]; A9P90_08745 [ANP58890.1]; A9P90_19505 [ANP60936.1]; A9P90_05215 [ANP58230.1]
GH104 (1): A9P90_27180 [ANP62396.1]
GH166+CE21 (1): A9P90_24445 [ANP61876.1]
GH186 (1): A9P90_12195 (MdoG) [ANP59543.1]
GHnc (3): A9P90_29225 [ANP62787.1]; A9P90_24960 [ANP62980.1]; A9P90_19510 [ANP60937.1]
GT1 (1): A9P90_22305 [ANP61468.1]
GT2 (9): A9P90_12190 [ANP59542.1]; A9P90_11790 [ANP59465.1]; A9P90_29210 [ANP62784.1]; A9P90_05425 [ANP58271.1]; A9P90_07690 [ANP58691.1]; A9P90_10865 [ANP59287.1]; A9P90_22035 [ANP61414.1]; A9P90_06060 [ANP58393.1]; A9P90_22095 [ANP61426.1]
GT2+GT2 (1): A9P90_05635 [ANP58311.1]
GT4 (15): A9P90_06915 [ANP58553.1]; A9P90_14140 [ANP59913.1]; A9P90_14145 [ANP59914.1]; A9P90_24005 [ANP61799.1]; A9P90_11810 [ANP59469.1]; A9P90_08060 [ANP58756.1]; A9P90_29180 [ANP62778.1]; A9P90_14110 [ANP59907.1]; A9P90_29195 [ANP62781.1]; A9P90_11840 [ANP59475.1]; A9P90_23665 [ANP61734.1]; A9P90_14105 [ANP59906.1]; A9P90_24470 [ANP61881.1]; A9P90_29185 [ANP62779.1]; A9P90_14100 [ANP59905.1]
GT5 (1): A9P90_00240 [ANP57271.1]
GT9 (3): A9P90_07115 [ANP58592.1]; A9P90_11845 [ANP59476.1]; A9P90_11850 [ANP59477.1]
GT19 (1): A9P90_21560 [ANP61322.1]
GT28 (1): A9P90_08580 [ANP58858.1]
GT30 (1): A9P90_11730 [ANP59453.1]
GT35 (1): A9P90_00345 [ANP57292.1]
GT51 (3): A9P90_10190 [ANP62892.1]; A9P90_12030 [ANP59510.1]; A9P90_16690 [ANP62937.1]
GT83 (1): A9P90_22020 [ANP61411.1]
GT104 (1): A9P90_25535 [ANP62086.1]
GT119 (2): A9P90_08585 [ANP58859.1]; A9P90_19500 [ANP60935.1]
GT121 (1): A9P90_11785 [ANP59464.1]
GT126 (1): A9P90_23975 [ANP61794.1]
PL5 (1): A9P90_22065 (AlgL) [ANP61420.1]
PL7 (2): A9P90_05235 [ANP58234.1]; A9P90_02220 [ANP62846.1]
CE4 (1): A9P90_04000 [ANP57992.1]
CE9 (1): A9P90_20980 [ANP61210.1]
CE11 (1): A9P90_08550 [ANP58852.1]
AA10+CBM73 (1): A9P90_06865 [ANP58543.1]
CBM48+GH13 (3): A9P90_00245 [ANP57272.1]; A9P90_00265 [ANP57276.1]; A9P90_00300 [ANP57283.1]
CBM50 (5): A9P90_11395 [ANP59391.1]; A9P90_12705 [ANP59641.1]; A9P90_21660 [ANP61341.1]; A9P90_11520 [ANP59414.1]; A9P90_14855 [ANP60048.1]
CBMnc+CBM22 (1): A9P90_25900 [ANP62154.1]